# Amino acid metabolism > biosynthesis > aspartate family > aspartate-derived amino acids > methionine > transsulfuration pathway > cystathionine beta-lyase

Organism: Sequoiadendron giganteum
Source: MapMan bin assignment (PLAZA 5.0)

Genes assigned to this bin (1):
- SEGI_02944

Identifier: 4.1.2.2.6.1.2
Parent bin: Amino acid metabolism > biosynthesis > aspartate family > aspartate-derived amino acids > methionine > transsulfuration pathway
